Gut microbiome atlas model msp_0352: Sphingolipid metabolism
Organism: Oscillibacter sp. CAG:241 & CIM:MAG 164 1 (metagenomic species pangenome msp_0352)
5 reactions.
The model file names no subsystems; reactions are grouped by the subsystem or pathway that their identifiers have in BiGG, VMH, KEGG or MetaCyc, so a group may be only a fragment of its pathway.

1. beta-D-Galactosyl-1,4-beta-D-glucosylceramide galactohydrolase (rxn02409), EC 3.2.1.23
   H2O + LacCer => beta D-Galactose + Glucocerebroside  (cytosol)

2. D-Glucosyl-N-acylsphingosine glucohydrolase (rxn01089), EC 3.2.1.45
   H2O + Glucocerebroside => D-Glucose + Ceramide  (cytosol)

3. Acylneuraminyl hydrolase (rxn02821), EC 3.2.1.18
   H2O + GM4 => Neu5Ac + Cerebroside  (cytosol)

4. Sulfatide sulfohydrolase (rxn06798), EC 3.1.6.1, 3.1.6.8
   H2O + Sulfatide => Sulfate + H+ + Cerebroside  (cytosol)

5. beta-D-Galactosyl-1,4-beta-D-glucosylceramide galactohydrolase (rxn11567), EC 3.2.1.23
   H2O + LacCer => Galactose + Glucocerebroside  (cytosol)